Organism: Lacicoccus alkaliphilus DSM 16010. Proteins placed by automatic annotation (unreviewed entries).

Other members. Genes: efp (SAMN02745189_00445, A0A1M7BGL2)

Pathway: polypeptide chain elongation (protein biosynthesis) in Lacicoccus alkaliphilus DSM 16010.
